A KEGG organism pathway
Organism: Aneurinibacillus thermoaerophilus (Prokaryotes > Bacteria > Bacilli > Aneurinibacillus)
Projected from a reference pathway through KEGG orthologs, so not all of it need apply to this organism.

Genes:
ffs (K3F53_00370): signal recognition particle 4.5S RNA [K01983]
secA2 (K3F53_16860): accessory Sec system translocase SecA2 [K03070; EC 7.4.2.8]
secE (K3F53_00870): preprotein translocase subunit SecE [K03073]
secG (K3F53_16550): preprotein translocase subunit SecG [K03075]
secY (K3F53_01245): preprotein translocase subunit SecY [K03076]
lepB (K3F53_05825): signal peptidase I [K03100; EC 3.4.21.89]
lepB (K3F53_11725): signal peptidase I [K03100; EC 3.4.21.89]
lepB (K3F53_13835): signal peptidase I [K03100; EC 3.4.21.89]
lspA (K3F53_12045): signal peptidase II [K03101; EC 3.4.23.36]
ffh (K3F53_11760): signal recognition particle protein [K03106; EC 3.6.5.4]
ftsY (K3F53_11770): fused signal recognition particle receptor [K03110]
tatC (K3F53_02500): sec-independent protein translocase protein TatC [K03118]
yajC (K3F53_14570): preprotein translocase subunit YajC [K03210]
yidC (K3F53_18715): YidC/Oxa1 family membrane protein insertase [K03217]
secD (K3F53_14545): SecD/SecF fusion protein [K12257]

This pathway is Protein export - Aneurinibacillus thermoaerophilus.
KEGG pathway athe03060
Class: Genetic Information Processing > Folding, sorting and degradation
